EMBL GEMs Cellulomonas carbonis T26: Redox Metabolism
Organism: Cellulomonas carbonis T26
4 reactions and 8 genes.
The model file names no subsystems; reactions are grouped by the subsystem or pathway that their identifiers have in BiGG, VMH, KEGG or MetaCyc, so a group may be only a fragment of its pathway.

1. Aldehyde dehydrogenase  formaldehyde  NAD (ALDD1), EC 1.2.1.46
   Formaldehyde + H2O + NAD+ → Formate + 2 H+ + NADH  (cytosol)
   Genes: WP_043602267.1 or WP_043602622.1 or WP_043605158.1

2. BMNMSHS
   Mycothiol (reduced) + Bimane → 2 H+ + Bimane conjugated mycothiol (mtb)  (cytosol)

3. Cys-1D-myo-inositol 2-deoxy-D-glucopyranoside synthase (CIGAMS)
   ATP + L-Cysteine + 1D-myo-inositol 2-deoxy-D-glucopyranoside → AMP + 2 H+ + Diphosphate + Cys-1D-myo-inositol 2-deoxy-D-glucopyranoside  (cytosol)
   Genes: WP_043605672.1

4. CYTBD2
   2 H+ [cytosol] + Menaquinol 8 [cytosol] + 0.5 O2 [cytosol] → H2O [cytosol] + Menaquinone 8 [cytosol] + 2 H+ [extracellular space]
   Genes: WP_043604924.1 and WP_043609999.1 and WP_043610002.1 and WP_043610012.1

Genes: WP_043602267.1, WP_043602622.1, WP_043605158.1, WP_043605672.1, WP_043604924.1, WP_043609999.1, WP_043610002.1, WP_043610012.1